EMBL GEMs Bacillus krulwichiae AM31D: 4 hydroxyphenylacetate catabolism
Organism: Bacillus krulwichiae AM31D
6 reactions and 3 genes.
The model file names no subsystems; reactions are grouped by the subsystem or pathway that their identifiers have in BiGG, VMH, KEGG or MetaCyc, so a group may be only a fragment of its pathway.

1. 4 hydroxyphenylacetate 3 monooxygenase FADH2 (4HOXPACMOF), EC 1.14.14.9
   FADH2 + O2 + 4-Hydroxyphenylacetate → FAD + H2O + 3-4-Dihydroxyphenylacetate  (cytosol)
   Genes: WP_066152979.1

2. 3 4 dihydroxyphenylacetate 2 3 dioxygenase (DHPDO), EC 1.13.11.15
   O2 + 3-4-Dihydroxyphenylacetate → H+ + 2-Hydroxy-5-carboxymethylmuconate-Semialdehyde  (cytosol)

3. 4 carboxy 2 hydroxymuconate 6 semialdehyde dehydrogenase (CMCMSAD), EC 1.2.1.60
   H2O + NAD+ + 2-Hydroxy-5-carboxymethylmuconate-Semialdehyde → 2 H+ + NADH + 5-Carboxymethyl-2-hydroxymuconate  (cytosol)
   Genes: WP_066151373.1

4. 5 carboxymethyl 2 hydroxymuconate delta isomerase (CMHMI), EC 5.3.3.10
   5-Carboxymethyl-2-hydroxymuconate → 5-Carboxy-2-oxohept-3-enedioate  (cytosol)

5. 5 carboxy 2 oxohept 3 enedioate decarboxylation (OPTCCL)
   H+ + 5-Carboxy-2-oxohept-3-enedioate → CO2 + 2-Hydroxyhepta-2-4-dienedioate  (cytosol)
   Genes: WP_084372062.1

6. 4 hydroxyphenylacetate 3 monooxygenase nadh (HPA3MO), EC 1.14.14.9
   H+ + NADH + O2 + 4-Hydroxyphenylacetate → H2O + NAD+ + 3-4-Dihydroxyphenylacetate  (cytosol)
   Genes: WP_066152979.1